Methionine de novo and salvage pathway
Organism: Gallus gallus. WikiPathways WP3580.
This pathway was inferred from Homo sapiens pathway WP3580.gpml (WP3580_r137971) with a 88.0% conversion rate.
Classified as: classic metabolic pathway; methionine biosynthetic pathway

Methionine is an essential amino acid, which animals cannot synthesize. In bacteria and plants, methionine is synthesized from aspartate [MD:M00017]. S-Adenosylmethionine (SAM), synthesized from methionine and ATP, is a methyl group donor in many important transfer reactions including DNA methylation for regulation of gene expression. SAM may also be used to regenerate methionine in the methionine salvage pathway 

Pathway adapted from KEGG.

Proteins on this pathway have targeted assays available via the CPTAC Assay Portal.

How the pathway is wired:
- Spermidine -> [Cellular Proliferation] (dashed line)
- Spermidine -| pyruvate:AMD1 complex
- Spermine -> [Cellular Proliferation] (dashed line)
- Spermine -| pyruvate:AMD1 complex
- Ornithine => Putrescine + Carbon dioxide (catalysed by ODC1)
- Putrescine stimulates AMD1
- MTRR -> Cobalamin:MTR:Zinc complex
- Choline => Betaine (catalysed by FAD:CHDH complex)
- 5-Methylthioribulose 1-phosphate => 5-(methylthio)-2,3- Dioxopentyl phosphate + Water (catalysed by Zinc:APIP complex)
- 5-(methylthio)-2,3- Dioxopentyl phosphate + Water => 1,2-Dihydroxy-3-keto- 5-methylthiopentene + Phosphoric acid (catalysed by ENOPH1:Magnesium complex)
- 1,2-Dihydroxy-3-keto- 5-methylthiopentene + Oxygen => 2-Oxo-4- methylthiobutanoic acid + Formic acid (catalysed by Iron:ADI1 complex)
- 1,2-Dihydroxy-3-keto- 5-methylthiopentene + Oxygen => 3-Methylthiopropionic acid + Formic acid + Carbon monoxide (catalysed by Nickel:ADI1 complex)
- 2-Oxo-4- methylthiobutanoic acid + L-Glutamic acid => L-Methionine + Oxoglutaric acid (catalysed by TAT:Pyridoxal 5'-phosphate complex)
- L-Methionine + Oxygen + Water + Hydrogen peroxide => 2-Oxo-4- methylthiobutanoic acid + Ammonia (catalysed by FAD:IL4I1 complex)
- L-Methionine is linked to L-Methionine
- L-Methionine + Water + ATP => S-Adenosylmethionine + Diphosphate + Phosphate (catalysed by magnesium:potassium:MAT1A complex)
- L-Methionine + ATP + Water => S-Adenosylmethionine + Diphosphate + Phosphate (catalysed by MAT2A:MAT2B:Potassium complex)
- L-Methionine <-> Protein-bound Methionine (dashed line)
- L-Methionine + Water + Thioredoxin disulfide => Methionine sulfoxide + TXN (dashed line)
- Protein-bound Methionine + Thioredoxin disulfide + Water => Protein-bound Methionine sulfoxide + TXN (dashed line)
- Protein-bound Methionine sulfoxide => Protein-bound Methionine + Thioredoxin disulfide + Water (with TXN; catalysed by (MSRA, MSRB2, MSRB3))
- Methionine sulfoxide => L-Methionine + Thioredoxin disulfide + Water (with TXN; catalysed by (MSRA, MSRB2, MSRB3))
- S-Adenosylmethionine => S-Adenosylmethioninamine + Carbon dioxide (catalysed by pyruvate:AMD1 complex)
- S-Adenosylmethionine => S-Adenosylhomocysteine (also taking part, side not shown in the drawing: Metabolite, Methylated Metabolite; catalysed by Methyltranferases)
- S-Adenosylmethioninamine + Putrescine => 5'-Methylthioadenosine + Spermidine (catalysed by SRM)
- S-Adenosylmethioninamine + Spermidine => 5'-Methylthioadenosine + Spermine (catalysed by SMS)
- 5'-Methylthioadenosine + Phosphate => 5-Methylthioribose 1-phosphate + Adenine (catalysed by MTAP)
- 5-Methylthioribose 1-phosphate => 5-Methylthioribulose 1-phosphate (catalysed by MRI1)
- S-Adenosylhomocysteine -| Methyltranferases
- S-Adenosylhomocysteine + Water <=> Homocysteine + Adenosine (catalysed by AHCY:NAD complex)
- Homocysteine + Betaine => L-Methionine + Dimethylglycine (catalysed by Zinc:BHMT complex)
- Homocysteine + 5-Methyltetrahydrofolic acid => L-Methionine + Tetrahydrofolic acid (catalysed by Cobalamin:MTR:Zinc complex)

Also drawn, without a connecting line: cobalt(2+) ion; magnesium

Members (22): MTRR, MAT2A, MAT2B, AHCY, MTR, BHMT, CHDH, MSRA, MSRB3, TXN, AMD1, TAT, IL4I1, ODC1, SRM, SMS, MTAP, MRI1, APIP, ADI1, ENOPH1, MAT1A

Compounds: FAD, magnesium, Methylated Metabolite, Dimethylglycine, potassium, Metabolite, S-Adenosylmethionine, L-Methionine, S-Adenosylhomocysteine, Homocysteine, NAD, Cobalamin, Zinc, Choline, Betaine, Adenosine, Water, ATP, Diphosphate, Phosphate, 5-Methyltetrahydrofolic acid, Tetrahydrofolic acid, Methionine sulfoxide, Protein-bound Methionine sulfoxide, Protein-bound Methionine, Thioredoxin disulfide, S-Adenosylmethioninamine, 2-Oxo-4- methylthiobutanoic acid, pyruvate, Carbon dioxide, Pyridoxal 5'-phosphate, Oxoglutaric acid, L-Glutamic acid, Ammonia, Hydrogen peroxide, Oxygen, 1,2-Dihydroxy-3-keto- 5-methylthiopentene, 5-(methylthio)-2,3- Dioxopentyl phosphate, 5-Methylthioribulose 1-phosphate, 5'-Methylthioadenosine, 5-Methylthioribose 1-phosphate, Ornithine, Putrescine, Spermidine, Spermine, Adenine, Iron, Formic acid, Magnesium, Phosphoric acid, 3-Methylthiopropionic acid, Carbon monoxide, Nickel, Potassium, cobalt(2+) ion

Linked pathways: Cellular Proliferation
Diagram labels: Methionine Salvage Pathway; Polyamine Biosynthesis; Free/Protein Methionine Equilibrium; Protein synthesis; ROS; Protein-bound methionine; DNA, RNA & Protein Methylation; Folic Acid Cycle; Methionine De Novo Pathway
References:
- Alvarez L et al. (1993) Characterization of a full-length cDNA encoding human liver S-adenosylmethionine synthetase: tissue-specific gene expression and mRNA levels in hepatopathies. Biochem J. PMID 8393662
- Cysteine and methionine metabolism https://www.kegg.jp/dbget-bin/www_bget?pathway+map00270. KEGG Pathway map00270